L-homocysteine biosynthesis in Reinekea blandensis MED297

Class: Amino-acid biosynthesis. Proteins placed by automatic annotation (unreviewed entries).

Sub-pathway: L-homocysteine from S-adenosyl-L-homocysteine
Step 1 of 1: adenosylhomocysteinase (EC 3.13.2.1). Genes: ahcY (MED297_05519, A4BD38)
  S-adenosyl-L-homocysteine + H2O = L-homocysteine + adenosine [RHEA:21708]
